Organism: Homo sapiens
Evidence: text mining, prediction, high-throughput screens or automatic expansion of pathway diagrams; not curated as such by hand

Text-mined or predicted regulation:
1. Transcription factors without a cited paper, each regulates transcription of [this gene product]: ARID2, ATF2, BRF2, CEBPD, CXXC4, E2F4, E2F7, ELK4, FOXK2, GLYR1, HBP1, IRF3, KLF1, KLF13, KLF5, NFYA, PAX6, SIX5, SOX6, SP2, SREBF1, SRF, TEAD2, ZBTB33, ZEB2, ZFX, ZNF207, ZNF384 [ReMap, DoRothEA confidence D]; E2F1, ETS1, STAT1 [PAZAR, DoRothEA confidence D]; MYNN, TBP [ARACNe-GTEx, ReMap, DoRothEA confidence C]

Target: THUMPD3
Identifier: Q9BV44
Protein name: tRNA (guanine(6)-N(2))-methyltransferase THUMP3